A KEGG organism pathway
Organism: Quercus lobata (valley oak) (Eukaryotes > Plants > Eudicots > Beech family)
The steps and any description are KEGG's general ones. This genome's genes are matched to them by orthology.

## Reaction sequence 1
(1) L-Aspartate => 4-Phospho-L-aspartate. ATP + L-Aspartate <=> ADP + 4-Phospho-L-aspartate (R00480, EC 2.7.2.4). Catalysed by aspartate kinase: 115976366, 115982061; bifunctional aspartokinase / homoserine dehydrogenase 1: 115960042, 115968272.
(2) 4-Phospho-L-aspartate => L-Aspartate 4-semialdehyde. L-Aspartate 4-semialdehyde + Orthophosphate + NADP+ <=> 4-Phospho-L-aspartate + NADPH + H+ (R02291, EC 1.2.1.11). Catalysed by aspartate-semialdehyde dehydrogenase: 115982119.
(3) L-Aspartate 4-semialdehyde => (2S,4S)-4-Hydroxy-2,3,4,5-tetrahydrodipicolinate. L-Aspartate 4-semialdehyde + Pyruvate <=> (2S,4S)-4-Hydroxy-2,3,4,5-tetrahydrodipicolinate + H2O (R10147, EC 4.3.3.7). Catalysed by 4-hydroxy-tetrahydrodipicolinate synthase: 115987255, 115958142.
(4) (2S,4S)-4-Hydroxy-2,3,4,5-tetrahydrodipicolinate => 2,3,4,5-Tetrahydrodipicolinate. 2,3,4,5-Tetrahydrodipicolinate + NAD+ + H2O <=> (2S,4S)-4-Hydroxy-2,3,4,5-tetrahydrodipicolinate + NADH + H+ (R04198, EC 1.17.1.8). Catalysed by 4-hydroxy-tetrahydrodipicolinate reductase: 115964141, 115965570. Alternatively: 2,3,4,5-Tetrahydrodipicolinate + NADP+ + H2O <=> (2S,4S)-4-Hydroxy-2,3,4,5-tetrahydrodipicolinate + NADPH + H+ (R04199, EC 1.17.1.8). Catalysed by 4-hydroxy-tetrahydrodipicolinate reductase: 115964141, 115965570.
(5) 2,3,4,5-Tetrahydrodipicolinate <=> LL-2,6-Diaminoheptanedioate. LL-2,6-Diaminoheptanedioate + 2-Oxoglutarate <=> 2,3,4,5-Tetrahydrodipicolinate + L-Glutamate + H2O (R07613, EC 2.6.1.83). Catalysed by LL-diaminopimelate aminotransferase: AGD2 (115968567), 115972479.
(6) LL-2,6-Diaminoheptanedioate <=> meso-2,6-Diaminoheptanedioate (R02735, EC 5.1.1.7). Catalysed by diaminopimelate epimerase: 115953894.
(7) meso-2,6-Diaminoheptanedioate => L-Lysine. meso-2,6-Diaminoheptanedioate <=> L-Lysine + CO2 (R00451, EC 4.1.1.20). Catalysed by diaminopimelate decarboxylase: 115967552, 115967553.

## Further reactions
L-Homoserine <=> L-Aspartate 4-semialdehyde. L-Homoserine + NAD+ <=> L-Aspartate 4-semialdehyde + NADH + H+ (R01773, EC 1.1.1.3). Catalysed by bifunctional aspartokinase / homoserine dehydrogenase 1: 115960042, 115968272.
L-Homoserine <=> L-Aspartate 4-semialdehyde. L-Homoserine + NADP+ <=> L-Aspartate 4-semialdehyde + NADPH + H+ (R01775, EC 1.1.1.3). Catalysed by bifunctional aspartokinase / homoserine dehydrogenase 1: 115960042, 115968272.

## Compounds on the reference map, across all species
Acetyl-CoA; 2-Oxoglutarate; L-Lysine; L-Aspartate; L-Homoserine; 2-Oxoadipate; L-Aspartate 4-semialdehyde; N6-(L-1,3-Dicarboxypropyl)-L-lysine; LL-2,6-Diaminoheptanedioate; meso-2,6-Diaminoheptanedioate; L-2-Aminoadipate; (R)-2-Hydroxybutane-1,2,4-tricarboxylate; 4-Phospho-L-aspartate; L-2-Amino-6-oxoheptanedioate; 2,3,4,5-Tetrahydrodipicolinate; (Z)-But-1-ene-1,2,4-tricarboxylate; L-2-Aminoadipate 6-semialdehyde; N6-Acetyl-LL-2,6-diaminoheptanedioate; N-Succinyl-LL-2,6-diaminoheptanedioate; N-Succinyl-2-L-amino-6-oxoheptanedioate; UDP-N-acetylmuramoyl-L-alanyl-gamma-D-glutamyl-meso-2,6-diaminopimelate; UDP-N-acetylmuramoyl-L-alanyl-D-glutamyl-6-carboxy-L-lysyl-D-alanyl-D-alanine; alpha-Aminoadipoyl-S-acyl enzyme; N-Acetyl-L-2-amino-6-oxopimelate; L-2-Aminoadipate adenylate; Homoisocitrate; L-Pyrrolysine; LysW-gamma-L-alpha-aminoadipate; LysW-gamma-L-alpha-aminoadipyl 6-phosphate; LysW-gamma-L-alpha-aminoadipate 6-semialdehyde; LysW-gamma-L-lysine; (2S,4S)-4-Hydroxy-2,3,4,5-tetrahydrodipicolinate; (2R,3R)-3-Methylornithine; (2R,3R)-3-Methylornithinyl-N6-lysine; (2R,3R)-3-Methylglutamyl-5-semialdehyde-N6-lysine

This pathway is Lysine biosynthesis - Quercus lobata (valley oak).
KEGG pathway qlo00300
Class: Metabolism > Amino acid metabolism

## Modules complete in this genome
Lysine biosynthesis, DAP aminotransferase pathway, aspartate => lysine (M00527)

## Related pathways
Glycolysis / Gluconeogenesis; Citrate cycle (TCA cycle); Alanine, aspartate and glutamate metabolism; Glycine, serine and threonine metabolism; Lysine degradation; Pyruvate metabolism; Tropane, piperidine and pyridine alkaloid biosynthesis
